Protein translocation > nucleus > nucleocytoplasmic transport > nuclear pore complex (NPC) > outer ring > scaffold nucleoporin (NUP43)
Carpinus fangiana, MapMan bin assignment (PLAZA 5.0)

Identifier: 23.5.1.1.1.6
Parent bin: Protein translocation > nucleus > nucleocytoplasmic transport > nuclear pore complex (NPC) > outer ring

Genes assigned to this bin (2):
- Cfa020781
- Cfa020780
